Organism: Candidate division TM6 bacterium GW2011 GWF2 28 16, genome GCA_001029715.1 (Other_Bacteria); 10 of 21 orthologous groups of one pathway present.

- TufA, Translation elongation factor EF-Tu, a GTPase (COG0050): US01_C0001G0204 (AKM81163.1, 398 aa)
- Pth, Peptidyl-tRNA hydrolase (COG0193; EC 3.1.1.29): US01_C0001G0060 (AKM81024.1, 184 aa)
- PrfA, Protein chain release factor RF1 (COG0216): US01_C0001G0803 (AKM81726.1, 340 aa)
- Efp, Translation elongation factor P (EF-P)/translation initiation factor 5A (eIF-5A) (COG0231): US01_C0001G0601 (AKM81546.1, 189 aa)
- Tsf, Translation elongation factor EF-Ts (COG0264): US01_C0001G0783 (AKM81708.1, 152 aa)
- InfC, Translation initiation factor IF-3 (COG0290): US01_C0001G0734 (AKM81660.1, 183 aa)
- InfA, Translation initiation factor IF-1 (COG0361): US01_C0001G0227 (AKM81186.1, 109 aa)
- FusA, Translation elongation factor EF-G, a GTPase (COG0480): US01_C0001G0203 (AKM81162.1, 712 aa)
- InfB, Translation initiation factor IF-2, a GTPase (COG0532): US01_C0001G0165 (AKM81125.1, 494 aa)
- PrfB, Protein chain release factor PrfB (COG1186): US01_C0001G0275 (AKM81231.1, 351 aa)
Not found in this genome: SUI1 (COG0023), SUI2 (COG1093), GCD2 (COG1184), eRF1 (COG1503), GCD7 (COG1601), TIF6 (COG1976), EFB1 (COG2092), SelB (COG3276), PrfC (COG4108), TEF1 (COG5256), GCD11 (COG5257)

Pathway or system: Translation factors.
